L-isoleucine biosynthesis in Deinococcus humi

Class: Amino-acid biosynthesis. Proteins placed by automatic annotation (unreviewed entries).

Sub-pathway: 2-oxobutanoate from L-threonine
Step 1 of 1: threonine ammonia-lyase (EC 4.3.1.19). Genes: ilvA (HNQ08_001783, A0A7W8JVF7)
  L-threonine = 2-oxobutanoate + NH4(+) [RHEA:22108]

Sub-pathway: L-isoleucine from 2-oxobutanoate
Step 1 of 4: acetolactate synthase (EC 2.2.1.6). Genes: HNQ08_001412 (A0A7W8JSC4), HNQ08_001413 (A0A7W8JT54)
  2 pyruvate + H(+) = (2S)-2-acetolactate + CO2 [RHEA:25249]
Step 2 of 4: ketol-acid reductoisomerase (NADP(+)) (EC 1.1.1.86); ketol-acid reductoisomerase [NAD(P)(+)] (EC 1.1.1.383). Genes: ilvC (HNQ08_001411, A0A7W8JSD5)
  (2R)-2,3-dihydroxy-3-methylbutanoate + NADP(+) = (2S)-2-acetolactate + NADPH + H(+) [RHEA:22068]
  (2R,3R)-2,3-dihydroxy-3-methylpentanoate + NADP(+) = (S)-2-ethyl-2-hydroxy-3-oxobutanoate + NADPH + H(+) [RHEA:13493]
Step 3 of 4: dihydroxy-acid dehydratase (EC 4.2.1.9). Genes: ilvD (HNQ08_002383, A0A7W8NF32)
  (2R)-2,3-dihydroxy-3-methylbutanoate = 3-methyl-2-oxobutanoate + H2O [RHEA:24809]
  (2R,3R)-2,3-dihydroxy-3-methylpentanoate = (S)-3-methyl-2-oxopentanoate + H2O [RHEA:27694]
Step 4 of 4: branched-chain-amino-acid transaminase (EC 2.6.1.42). Genes: HNQ08_001236 (A0A7W8JS24)
  L-isoleucine + 2-oxoglutarate = (S)-3-methyl-2-oxopentanoate + L-glutamate [RHEA:24801]
  L-valine + 2-oxoglutarate = 3-methyl-2-oxobutanoate + L-glutamate [RHEA:24813]
  L-leucine + 2-oxoglutarate = 4-methyl-2-oxopentanoate + L-glutamate [RHEA:18321]
